UMP biosynthesis via de novo pathway in Prosthecobacter gellanilyticus

Class: Pyrimidine metabolism. Proteins placed by automatic annotation (unreviewed entries).

Sub-pathway: (S)-dihydroorotate from bicarbonate
Step 1 of 3: carbamoyl-phosphate synthase (glutamine-hydrolyzing) (EC 6.3.5.5); glutaminase (EC 3.5.1.2). Genes: carA (BGE01nite_48600, A0A512MFR0)
  hydrogencarbonate + L-glutamine + 2 ATP + H2O = carbamoyl phosphate + L-glutamate + 2 ADP + phosphate + 2 H(+) [RHEA:18633]
  L-glutamine + H2O = L-glutamate + NH4(+) [RHEA:15889]
Step 1 of 3: carbamoyl-phosphate synthase (glutamine-hydrolyzing) (EC 6.3.5.5); carbamoyl-phosphate synthase (ammonia) (EC 6.3.4.16). Genes: carB (BGE01nite_34270, A0A512MBN6)
  hydrogencarbonate + L-glutamine + 2 ATP + H2O = carbamoyl phosphate + L-glutamate + 2 ADP + phosphate + 2 H(+) [RHEA:18633]
  hydrogencarbonate + NH4(+) + 2 ATP = carbamoyl phosphate + 2 ADP + phosphate + 2 H(+) [RHEA:18029]
Step 2 of 3: aspartate carbamoyltransferase (EC 2.1.3.2). Genes: pyrB (BGE01nite_49930, A0A512MG40)
  carbamoyl phosphate + L-aspartate = N-carbamoyl-L-aspartate + phosphate + H(+) [RHEA:20013]
Step 3 of 3: dihydroorotase (EC 3.5.2.3). Genes: pyrC (BGE01nite_04870, A0A512M379)
  (S)-dihydroorotate + H2O = N-carbamoyl-L-aspartate + H(+) [RHEA:24296]

Sub-pathway: orotate from (S)-dihydroorotate (quinone route)
Step 1 of 1: dihydroorotate dehydrogenase (quinone) (EC 1.3.5.2). Genes: pyrD (BGE01nite_32630, A0A512MB63)
  (S)-dihydroorotate + a quinone = orotate + a quinol [RHEA:30187]

Sub-pathway: UMP from orotate
Step 1 of 2: orotate phosphoribosyltransferase (EC 2.4.2.10). Genes: pyrE (BGE01nite_26970, A0A512M9J4)
  orotidine 5'-phosphate + diphosphate = orotate + 5-phospho-alpha-D-ribose 1-diphosphate [RHEA:10380]
Step 2 of 2: orotidine-5'-phosphate decarboxylase (EC 4.1.1.23). Genes: pyrF (BGE01nite_19390, A0A512M7C6)
  orotidine 5'-phosphate + H(+) = UMP + CO2 [RHEA:11596]

Not placed at a step:
Other members. Genes: pyrC (BGE01nite_49350, A0A512MFY1)
